Chromatin organisation > DNA methylation > RNA-directed DNA methylation (RdDM) pathway > auxiliary factor (MORC)
Brassica napus, MapMan bin assignment (PLAZA 5.0)

Identifier: 12.5.1.2
Parent bin: Chromatin organisation > DNA methylation > RNA-directed DNA methylation (RdDM) pathway

Genes assigned to this bin (18):
A01p02470, A01p16260, A03p16600, A03p55660, A03p64170, A08p31900, A09p59530, A10p25090, C01p02670, C01p20260, C03p19530, C05p17470, C07p53900, C07p61630, C08p16800, C08p42810, C09p39480, C09p63980
